Amino acids and related molecules in Pseudorhodobacter psychrotolerans PAMC 27389
Subsystem of EMBL GEMs Pseudorhodobacter psychrotolerans PAMC 27389, a genome-scale metabolic model of Pseudorhodobacter psychrotolerans PAMC 27389. It holds 13 reactions and 11 genes.
The model file names no subsystems; reactions are grouped by the subsystem or pathway that their identifiers have in BiGG, VMH, KEGG or MetaCyc, so a group may be only a fragment of its pathway.

- L-Arginine + H2O => Urea + L Ornithine in the cytosol. Arginase (EC 3.5.3.1), encoded by WP_054004710.1.
- Carbamoyl phosphate + L Ornithine <=> L-Citrulline + H+ + Phosphate in the cytosol. Ornithine carbamoyltransferase (EC 2.1.3.3), encoded by WP_054005719.1.
- D-Alanyl-D-alanine + H2O => 2 D-Alanine in the extracellular space. D alanyl aminopeptidase (EC 3.4.13.22), encoded by WP_054005008.1.
- (R)-2,3-Dihydroxy-3-methylpentanoate => H2O + R 2 Oxo 3 methylpentanoate in the cytosol. Dihydroxy acid dehydratase  2 3 dihydroxy 3 methylpentanoate, encoded by WP_054007120.1.
- H2O + L-Isoleucine + NAD+ <=> H+ + NADH + Ammonium + R 2 Oxo 3 methylpentanoate in the cytosol. Isoleucine dehydrogenase (EC 1.4.1.20, 1.4.1.9), no gene assigned.
- Reduced glutathione + H2O <=> Cys-Gly + L-Glutamate in the extracellular space. Gamma glutamyltransferase (EC 3.4.19, 3.4.19.13), encoded by WP_054006210.1.
- D-erythro-1-(Imidazol-4-yl)glycerol 3-phosphate + H+ => H2O + 3-(Imidazol-4-yl)-2-oxopropyl phosphate in the cytosol. Imidazoleglycerol phosphate dehydratase (EC 4.2.1.19), encoded by WP_054008684.1.
- L-Glutamate + 3-(Imidazol-4-yl)-2-oxopropyl phosphate => 2-Oxoglutarate + H+ + L-Histidinol phosphate in the cytosol. Histidinol phosphate transaminase (EC 2.6.1.9), encoded by WP_054008683.1 or WP_054008872.1.
- L-Cysteine + H2O => H+ + Hydrogen sulfide + Ammonium + Pyruvate in the cytosol. Tryptophanase  L cysteine (EC 4.4.1.1, 4.4.1.28, 4.4.1.8), encoded by WP_054005455.1.
- Reduced thioredoxin + L methionine R oxide => H2O + L-Methionine + Oxidized thioredoxin in the cytosol. L methionine R oxide reductase  trdrd, encoded by WP_082351755.1.
- Hydrogen peroxide + L-Methionine => H2O + L methionine R oxide in the cytosol. L methionine R oxide  H2O2, encoded by WP_082351755.1.
- Hydrogen peroxide + L-Methionine => H2O + L Methionine S oxide in the cytosol. L methionine S oxide reductase  H2O2, encoded by WP_082351626.1.
- Reduced thioredoxin + L Methionine S oxide => H2O + L-Methionine + Oxidized thioredoxin in the cytosol. L methionine S oxide reductase  trdrd (EC 1.8.4.13, 1.8.4.14), encoded by WP_082351626.1.

Genes: WP_054004710.1, WP_054005008.1, WP_054007120.1, WP_054006210.1, WP_054008683.1, WP_054008872.1, WP_054008684.1, WP_082351755.1, WP_082351626.1, WP_054005719.1, WP_054005455.1